A KEGG organism pathway
Organism: Hominenteromicrobium mulieris (Prokaryotes > Bacteria > Clostridia > Hominenteromicrobium)
Derived from the reference map by orthology, which does not show that the pathway is active here.
Only part of this genome's gene assignments is listed here.

Reactions:
  D-Glucose 1-phosphate => dTDP-glucose. dTTP + D-Glucose 1-phosphate <=> Diphosphate + dTDP-glucose (R02328, EC 2.7.7.24). Catalysed by glucose-1-phosphate thymidylyltransferase: rfbA (ACI0CA_06945).
  dTDP-glucose => dTDP-4-oxo-6-deoxy-D-glucose. dTDP-glucose <=> dTDP-4-oxo-6-deoxy-D-glucose + H2O (R06513, EC 4.2.1.46). Catalysed by dTDP-glucose 4,6-dehydratase: rfbB (ACI0CA_06950).

This pathway is Acarbose and validamycin biosynthesis - Hominenteromicrobium mulieris.
KEGG pathway hmb00525
Class: Metabolism > Biosynthesis of other secondary metabolites
